Isoleucine, leucine, valine biosynthesis in Dialister massiliensis Marseille-P5638

Genome GCF_900343095.1 (Negativicutes); 5 of 11 orthologous groups present.

- LeuC, 3-isopropylmalate dehydratase large subunit (COG0065; EC 4.2.1.33): DHT67_RS05120 (WP_022382928.1, 419 aa), DHT67_RS09490 (WP_157952098.1, 129 aa), DHT67_RS09495 (WP_162297591.1, 382 aa), DHT67_RS09500 (WP_197710320.1, 417 aa)
- LeuD, 3-isopropylmalate dehydratase small subunit (COG0066; EC 4.2.1.33): DHT67_RS05115 (WP_108850124.1, 163 aa), DHT67_RS09495 (WP_162297591.1, 382 aa)
- IlvE, Branched-chain amino acid aminotransferase (COG0115; EC 2.6.1.42): DHT67_RS02875 (WP_108849875.1, 292 aa)
- AspB, Alanine aminotransferase (COG0436; EC 2.6.1.2): DHT67_RS00725 (WP_108849654.1, 411 aa), DHT67_RS01085 (WP_108849702.1, 389 aa), DHT67_RS03605 (WP_022383118.1, 393 aa), DHT67_RS05375 (WP_022382527.1, 383 aa), DHT67_RS10420 (WP_108850819.1, 376 aa)
- TyrB, Aromatic amino acid transferase (COG1448; EC 2.6.1.57): DHT67_RS04715 (WP_108850077.1, 416 aa), DHT67_RS10310 (WP_108850806.1, 412 aa)
Not found in this genome: IlvA (COG1171), IlvB (COG0028), IlvH (COG0440), IlvC (COG0059), IlvD (COG0129), LeuA (COG0119)
